A KEGG organism pathway
Organism: Flagellimonas aurea (Prokaryotes > Bacteria > Bacteroidota > Flagellimonas)
Genes are placed on KEGG's reference pathway by orthology. The organism may not use every step.
Only part of this genome's gene assignments is listed here.

[Reaction sequence 1 (genes listed for only part of it)]
(1) L-Aspartate => Iminoaspartate. Reaction R00481 or R07410 or R07407.
(2) Iminoaspartate => Quinolinate. Reaction R04292.
(3) Quinolinate => Nicotinate D-ribonucleotide. Nicotinate D-ribonucleotide + Diphosphate + CO2 <=> Quinolinate + 5-Phospho-alpha-D-ribose 1-diphosphate (R03348, EC 2.4.2.19). Catalysed by nicotinate-nucleotide pyrophosphorylase (carboxylating): nadC (ABWH94_11365).
(4) Nicotinate D-ribonucleotide <=> Deamino-NAD+. ATP + Nicotinate D-ribonucleotide <=> Diphosphate + Deamino-NAD+ (R03005, EC 2.7.7.18). Catalysed by nicotinate-nucleotide adenylyltransferase: nadD (ABWH94_02725).
(5) Deamino-NAD+ => NAD+. ATP + Deamino-NAD+ + Ammonia <=> AMP + Diphosphate + NAD+ (R00189, EC 6.3.1.5). Catalysed by NAD+ synthase: nadE (ABWH94_00240).

[Further reactions]
* Nicotinate D-ribonucleotide => Nicotinate D-ribonucleoside. Nicotinate D-ribonucleotide + H2O <=> Nicotinate D-ribonucleoside + Orthophosphate (R03346, EC 3.1.3.5). Catalysed by 5'-nucleotidase: ABWH94_11570; 5'/3'-nucleotidase: surE (ABWH94_06340).
* Nicotinate D-ribonucleoside <=> Nicotinate. Nicotinate D-ribonucleoside + Orthophosphate <=> Nicotinate + alpha-D-Ribose 1-phosphate + H+ (R02295, EC 2.4.2.1). Catalysed by purine-nucleoside phosphorylase: deoD (ABWH94_18515).
* Nicotinamide D-ribonucleotide <=> NAD+. ATP + Nicotinamide D-ribonucleotide <=> Diphosphate + NAD+ (R00137, EC 2.7.7.18). Catalysed by nicotinate-nucleotide adenylyltransferase: nadD.
* Nicotinamide D-ribonucleotide => Nicotinamide-beta-riboside. Nicotinamide D-ribonucleotide + H2O <=> Nicotinamide-beta-riboside + Orthophosphate (R02323, EC 3.1.3.5). Catalysed by 5'-nucleotidase: ABWH94_11570; 5'/3'-nucleotidase: surE.
* Nicotinamide-beta-riboside <=> Nicotinamide. Nicotinamide-beta-riboside + Orthophosphate <=> Nicotinamide + alpha-D-Ribose 1-phosphate (R02294, EC 2.4.2.1). Catalysed by purine-nucleoside phosphorylase: deoD.

This pathway is Nicotinate and nicotinamide metabolism - Flagellimonas aurea.
KEGG pathway faw00760
Class: Metabolism > Metabolism of cofactors and vitamins
